Organism: Streptococcus varani. Proteins placed by automatic annotation (unreviewed entries).

Sub-pathway: protein N(6)-(lipoyl)lysine from lipoate
Step 1 of 2: lipoate--protein ligase (EC 6.3.1.20). Genes: BN1356_01721 (A0A0E3WFE7)
  L-lysyl-[lipoyl-carrier protein] + (R)-lipoate + ATP = N(6)-[(R)-lipoyl]-L-lysyl-[lipoyl-carrier protein] + AMP + diphosphate + H(+) [RHEA:49288]

Pathway: protein lipoylation via exogenous pathway (protein modification) in Streptococcus varani.
